Oxidative phosphorylation - Streptomyces rutgersensis
KEGG pathway srug00190
Organism: Streptomyces rutgersensis (Prokaryotes > Bacteria > Actinomycetota > Streptomyces)
The steps and any description are KEGG's general ones. This genome's genes are matched to them by orthology.
Class: Metabolism > Energy metabolism

Genes:
- F0345_11045: NADH-quinone oxidoreductase subunit
- F0345_11225: NADH-quinone oxidoreductase subunit
- F0345_27210: NADH-quinone oxidoreductase subunit
- F0345_11040: NADH-quinone oxidoreductase subunit
- F0345_11220: NADH-quinone oxidoreductase subunit
- F0345_11215: NADH-quinone oxidoreductase subunit

Modules complete in this genome:
- NADH:quinone oxidoreductase, prokaryotes (M00144)
- Succinate dehydrogenase, prokaryotes (M00149)
- Cytochrome bc1 complex respiratory unit (M00151)
- Cytochrome c oxidase, prokaryotes (M00155)
- F-type ATPase, prokaryotes and chloroplasts (M00157)
